Organism: Oryza sativa ssp. japonica
Source: MapMan bin assignment (PLAZA 5.0)

Genes assigned to this bin (1):
- LOC4340091 (superoxide dismutase [Fe] 2, chloroplastic-like)

MapMan bin: RNA biosynthesis > organelle machinery > RNA polymerase activities > plastid-encoded RNA polymerase (PEP) complex > essential co-factor components > component PAP4/FSD3
Identifier: 15.6.1.2.2.4
Parent bin: RNA biosynthesis > organelle machinery > RNA polymerase activities > plastid-encoded RNA polymerase (PEP) complex > essential co-factor components
